Gluconeogenesis in Corynebacterium pilosum

Class: Carbohydrate biosynthesis. Proteins placed by automatic annotation (unreviewed entries).

Member: phosphoenolpyruvate carboxykinase (GTP) (EC 4.1.1.32). Genes: pckG (NCTC11862_00779, A0A376CL60)
  oxaloacetate + GTP = phosphoenolpyruvate + GDP + CO2 [RHEA:10388]
Member: fructose-bisphosphatase (EC 3.1.3.11). Genes: glpX (NCTC11862_01906, A0A376CR26)
  beta-D-fructose 1,6-bisphosphate + H2O = beta-D-fructose 6-phosphate + phosphate [RHEA:11064]
Member: glucose-6-phosphate isomerase (EC 5.3.1.9). Genes: pgi (NCTC11862_01759, A0A376CNN8)
  alpha-D-glucose 6-phosphate = beta-D-fructose 6-phosphate [RHEA:11816]
Member: triose-phosphate isomerase (EC 5.3.1.1). Genes: tpi (NCTC11862_02324, A0A376CQC8)
  D-glyceraldehyde 3-phosphate = dihydroxyacetone phosphate [RHEA:18585]
Member: pyruvate carboxylase (EC 6.4.1.1). Genes: accC_1 (NCTC11862_01561, A0A376CNB6)
  hydrogencarbonate + pyruvate + ATP = oxaloacetate + ADP + phosphate + H(+) [RHEA:20844]
